MapMan bin: Protein biosynthesis > organelle machinery > mitochondrial ribosome biogenesis > small ribosomal subunit proteome > component mS82
Species: Lotus japonicus
Database: MapMan bin assignment (MapMan store resource 543)
Identifier: 17.6.1.3.32
Parent bin: Protein biosynthesis > organelle machinery > mitochondrial ribosome biogenesis > small ribosomal subunit proteome

Genes assigned to this bin (2):
- lotjagi4g1v0362400
- lotjagi5g1v0189700
